tRNA modification in Profundibacter amoris BAR1

Genome GCF_003544895.1 (Alphaproteobacteria); 35 of 67 orthologous groups present.

- DusA, tRNA-dihydrouridine synthase (COG0042; EC 1.3.1.91): BAR1_RS05785 (WP_118942147.1, 337 aa), BAR1_RS08180 (WP_228408801.1, 326 aa)
- MiaA, tRNA A37 N6-isopentenylltransferase MiaA (COG0324; EC 2.5.1.75): BAR1_RS08840 (WP_118942685.1, 282 aa)
- MiaB, tRNA A37 methylthiotransferase MiaB (COG0621; EC 2.8.4.3): BAR1_RS01090 (WP_118941313.1, 422 aa), BAR1_RS02975 (WP_118941640.1, 456 aa), BAR1_RS03315 (WP_118941701.1, 435 aa)
- TsaB, tRNA A37 threonylcarbamoyladenosine modification protein TsaB (COG1214): BAR1_RS15035 (WP_118943784.1, 198 aa)
- TsaC, tRNA A37 threonylcarbamoyladenosine synthetase subunit TsaC/SUA5/YrdC (COG0009; EC 2.7.7.87): BAR1_RS15225 (WP_118944507.1, 309 aa)
- TsaD, tRNA A37 threonylcarbamoyltransferase TsaD (COG0533; EC 2.3.1.234): BAR1_RS17560 (WP_118944231.1, 365 aa)
- TsaE, tRNA A37 threonylcarbamoyladenosine biosynthesis protein TsaE (COG0802): BAR1_RS17475 (WP_118944214.1, 157 aa)
- TrmB, tRNA G46 N7-methylase TrmB (COG0220; EC 2.1.1.33): BAR1_RS03345 (WP_118944324.1, 238 aa)
- TrmD, tRNA G37 N-methylase TrmD (COG0336; EC 2.1.1.228): BAR1_RS16145 (WP_118943980.1, 281 aa)
- MnmA, tRNA U34 2-thiouridine synthase MnmA/TrmU, contains the PP-loop ATPase domain (COG0482; EC 2.8.1.13): BAR1_RS08775 (WP_118942674.1, 382 aa)
- MnmC, tRNA U34 5-methylaminomethyl-2-thiouridine-forming methyltransferase MnmC (COG4121; EC 2.1.1.61): BAR1_RS15760 (WP_118943911.1, 228 aa)
- MnmE, tRNA U34 5-carboxymethylaminomethyl modifying GTPase MnmE/TrmE (COG0486): BAR1_RS17370 (WP_118944194.1, 429 aa)
- MnmG, tRNA U34 5-carboxymethylaminomethyl modifying enzyme MnmG/GidA (COG0445): BAR1_RS17365 (WP_194295011.1, 625 aa)
- PcnB, tRNA nucleotidyltransferase/poly(A) polymerase (COG0617; EC 2.7.7.72): BAR1_RS17245 (WP_118944176.1, 390 aa)
- QueA, S-adenosylmethionine:tRNA-ribosyltransferase-isomerase (queuine synthetase) (COG0809; EC 2.4.99.17): BAR1_RS10160 (WP_118942917.1, 355 aa)
- QueC, 7-cyano-7-deazaguanine synthase (queuosine biosynthesis) (COG0603; EC 6.3.4.20): BAR1_RS12470 (WP_162891776.1, 627 aa)
- QueG, Epoxyqueuosine reductase QueG (queuosine biosynthesis) (COG1600; EC 1.17.99.6): BAR1_RS07385 (WP_118942424.1, 413 aa), BAR1_RS15160 (WP_228408570.1, 345 aa)
- SelU, tRNA 2-selenouridine synthase SelU, contains rhodanese domain (COG2603; EC 2.5.1.-): BAR1_RS00200 (WP_118941149.1, 346 aa)
- SpoU, tRNA G18 (ribose-2'-O)-methylase SpoU (COG0566; EC 2.1.1.34): BAR1_RS10475 (WP_118944434.1, 258 aa)
- TadA, tRNA(Arg) A34 adenosine deaminase TadA (COG0590; EC 3.5.4.33): BAR1_RS04635 (WP_228408735.1, 154 aa)
- RluF, tRNA(Tyr)-35 pseudouridylate synthase RluF (COG1187): BAR1_RS02815 (WP_118941609.1, 183 aa), BAR1_RS04630 (WP_118941941.1, 259 aa)
- Tgt, Queuine/archaeosine tRNA-ribosyltransferase (COG0343; EC 2.4.2.29): BAR1_RS10285 (WP_118942937.1, 375 aa)
- TilS, tRNA(Ile)-lysidine synthase TilS/MesJ or tRNA-C32 2-thiocytidine synthase TtcA (COG0037; EC 6.3.4.19;EC 2.8.1.-): BAR1_RS00840 (WP_118941267.1, 290 aa), BAR1_RS11485 (WP_118943142.1, 419 aa)
- Trm4, tRNA-C34 or C48 C5-methylase Trm4/Trm9 (COG0144; EC:2.1.1.229;EC 2.1.1.-): BAR1_RS06585 (WP_118942283.1, 385 aa), BAR1_RS15150 (WP_118943806.1, 420 aa)
- Trm7, tRNA-C32/G34 (ribose-2'-O)-methylase Trm7 (COG0293; EC 2.1.1.205): BAR1_RS07490 (WP_118942444.1, 238 aa)
- TrmA, tRNA/tmRNA/rRNA uracil-C5-methylase, TrmA/RlmC/RlmD family (COG2265; EC 2.1.1.35;EC 2.1.1.189;EC 2.1.1.190): BAR1_RS17240 (WP_118944175.1, 404 aa)
- TrmFO, Folate-dependent tRNA-U54 methylase TrmFO/GidA (COG1206; EC 2.1.1.74): BAR1_RS08725 (WP_118942665.1, 449 aa)
- TrmJ, tRNA-C32,U32 (ribose-2'-O)-methylase TrmJ or a related methyltransferase (COG0565; EC 2.1.1.200): BAR1_RS08395 (WP_194295027.1, 251 aa)
- Dcm, tRNA-C38 C5-methylase DNMT2/TRDMT1 (COG0270; EC 2.1.1.204): BAR1_RS04400 (WP_118941898.1, 436 aa)
- CmoB, tRNA-U34 carboxymethyltransferase CmoB (COG0500; EC 2.5.1.-): BAR1_RS11110 (WP_118943082.1, 254 aa)
- CmoM, tRNA-U34 5-carboxymethoxyuridine methylase CmoM (COG2227; EC:2.1.1.-): BAR1_RS03070 (WP_118941657.1, 196 aa), BAR1_RS07115 (WP_228408785.1, 354 aa), BAR1_RS16335 (WP_118944015.1, 196 aa), BAR1_RS17185 (WP_118944164.1, 247 aa)
- TapT, tRNA-U47 aminocarboxypropyltransferase TapT (COG1187; EC:2.5.1.25): BAR1_RS02815 (WP_118941609.1, 183 aa), BAR1_RS04630 (WP_118941941.1, 259 aa)
- TrmN6, tRNA1(Val) A37 N6-methylase TrmN6 (COG4123; EC 2.1.1.223): BAR1_RS01965 (WP_118941462.1, 255 aa)
- TruA, tRNA-U38,U39,U40 pseudouridine synthase TruA (COG0101; EC 5.4.99.12): BAR1_RS11650 (WP_118943170.1, 256 aa)
- TruB, tRNA-U55 pseudouridine synthase TruB (COG0130; EC 5.4.99.25): BAR1_RS15120 (WP_118943800.1, 303 aa)
Not found in this genome: MiaE (COG4445), TcdA (COG1179), Bud32 (COG3642), Pcc1 (COG2892), Trm11 (COG1041), QueD (COG0720), QueE (COG0602), QueFC (COG0780), CCA1 (COG1746), Cgi121 (COG1617), Gcd14 (COG2519), Pus10 (COG1258), SEN2 (COG1676), Tan1 (COG1818), Thg1 (COG4021), TiaS (COG1571), TmcA (COG1444), TmcAL (COG1323), Trl1 (COG5324), Trm5 (COG2520), TrmK (COG2384), TrmL (COG0219), TrmO (COG1720), TrmR (COG4122), TrmY (COG1901), Trm1 (COG1867), Trm10 (COG2419), Trm14 (COG0116), TruD (COG0585), Tyw1 (COG0731), Tyw3 (COG1590),  (COG2117)
